Organism: Utricularia gibba
Source: MapMan bin assignment (PLAZA 5.0)

Genes assigned to this bin (1):
- unitig_899.g14792

MapMan bin: Carbohydrate metabolism > nucleotide sugar biosynthesis > GDP-L-fucose biosynthesis > salvage biosynthesis > bifunctional L-fucokinase and GDP-L-fucose pyrophosphorylase
Identifier: 3.13.2.2.1
Parent bin: Carbohydrate metabolism > nucleotide sugar biosynthesis > GDP-L-fucose biosynthesis > salvage biosynthesis
